MapMan bin: Cellular respiration > oxidative phosphorylation > ATP synthase complex > peripheral MF1 subcomplex
Species: Quercus lobata
Database: MapMan bin assignment (PLAZA 5.0)
Identifier: 2.4.6.2
Parent bin: Cellular respiration > oxidative phosphorylation > ATP synthase complex
Child terms with annotated genes: Cellular respiration > oxidative phosphorylation > ATP synthase complex > peripheral MF1 subcomplex > subunit beta (2); Cellular respiration > oxidative phosphorylation > ATP synthase complex > peripheral MF1 subcomplex > subunit gamma (3); Cellular respiration > oxidative phosphorylation > ATP synthase complex > peripheral MF1 subcomplex > subunit delta/OSCP (1); Cellular respiration > oxidative phosphorylation > ATP synthase complex > peripheral MF1 subcomplex > subunit delta_ (2); Cellular respiration > oxidative phosphorylation > ATP synthase complex > peripheral MF1 subcomplex > subunit epsilon (2)

Cellular respiration > oxidative phosphorylation > ATP synthase complex > peripheral MF1 subcomplex > subunit beta (2):
LOC115965540, LOC115974475

Cellular respiration > oxidative phosphorylation > ATP synthase complex > peripheral MF1 subcomplex > subunit gamma (3):
- LOC115963942 (ATP synthase subunit gamma, mitochondrial-like)
- QL10p019470
- QL10p019482

Cellular respiration > oxidative phosphorylation > ATP synthase complex > peripheral MF1 subcomplex > subunit delta/OSCP (1):
- QL04p006659

Cellular respiration > oxidative phosphorylation > ATP synthase complex > peripheral MF1 subcomplex > subunit delta_ (2):
LOC115984363, QL12p007691

Cellular respiration > oxidative phosphorylation > ATP synthase complex > peripheral MF1 subcomplex > subunit epsilon (2):
QL05p083267, QL05p083316
